Glycerophospholipid metabolism in Thermosipho melanesiensis BI429
Subsystem of EMBL GEMs Thermosipho melanesiensis BI429, a genome-scale metabolic model of Thermosipho melanesiensis BI429. It holds 80 reactions and 10 genes.
The model file names no subsystems; reactions are grouped by the subsystem or pathway that their identifiers have in BiGG, VMH, KEGG or MetaCyc, so a group may be only a fragment of its pathway.

1. 2-acyl-glycerophospho-ethanolamine acyltransferase (n-C12:0)
   2-Acyl-sn-glycero-3-phosphoethanolamine (n-C12:0) + ATP + Dodecanoate (n-C12:0) → AMP + Phosphatidylethanolamine (didodecanoyl, n-C12:0) + Diphosphate  (cytosol)

2. 2-acyl-glycerophospho-ethanolamine acyltransferase (n-C14:0)
   2-Acyl-sn-glycero-3-phosphoethanolamine (n-C14:0) + ATP + Tetradecanoate (n-C14:0) → AMP + Phosphatidylethanolamine (ditetradecanoyl, n-C14:0) + Diphosphate  (cytosol)

3. Acyl-(acyl carrier protein):phosphate acyltransferase (C12:0)
   Dodecanoyl-ACP (n-C12:0ACP) + H+ + Phosphate → Acyl carrier protein + Dodecanoly-phosphate (n-C12:0)  (cytosol)
   Genes: WP_012056700.1

4. Acyl-phosphate:glycerol-3-phosphate acyltransferase (C12:0)
   Dodecanoly-phosphate (n-C12:0) + Glycerol 3-phosphate → 1-dodecanoyl-sn-glycerol 3-phosphate + H+ + Phosphate  (cytosol)
   Genes: WP_012057035.1

5. 1-tetradecanoyl-sn-glycerol 3-phosphate O-acyltransferase (n-C12:0), EC 2.3.1.51
   1-dodecanoyl-sn-glycerol 3-phosphate + Dodecanoyl-ACP (n-C12:0ACP) → Acyl carrier protein + 1,2-didodecanoyl-sn-glycerol 3-phosphate  (cytosol)

6. CDP-diacylglycerol synthetase (n-C12:0), EC 2.7.7.41
   CTP + H+ + 1,2-didodecanoyl-sn-glycerol 3-phosphate → CDP-1,2-didodecanoylglycerol + Diphosphate  (cytosol)
   Genes: WP_041426102.1

7. Phosphatidylglycerol synthase (n-C12:0), EC 2.7.8.5
   CDP-1,2-didodecanoylglycerol + Glycerol 3-phosphate → CMP + H+ + Phosphatidylglycerophosphate (didodecanoyl, n-C12:0)  (cytosol)
   Genes: WP_012057370.1

8. Phosphatidylglycerol phosphate phosphatase (n-C14:0), EC 3.1.3.27
   H2O + Phosphatidylglycerophosphate (didodecanoyl, n-C12:0) → Phosphatidylglycerol (didodecanoyl, n-C12:0) + Phosphate  (cytosol)

9. Acyl-(acyl carrier protein):phosphate acyltransferase (C14:0)
   H+ + Myristoyl-ACP (n-C14:0ACP) + Phosphate → Acyl carrier protein + Tetradecanoyl-phosphate (n-C14:0)  (cytosol)
   Genes: WP_012056700.1

10. Acyl-phosphate:glycerol-3-phosphate acyltransferase (C14:0)
   Glycerol 3-phosphate + Tetradecanoyl-phosphate (n-C14:0) → 1-tetradecanoyl-sn-glycerol 3-phosphate + H+ + Phosphate  (cytosol)
   Genes: WP_012057035.1

11. 1-tetradecanoyl-sn-glycerol 3-phosphate O-acyltransferase (n-C14:0), EC 2.3.1.51
   1-tetradecanoyl-sn-glycerol 3-phosphate + Myristoyl-ACP (n-C14:0ACP) → Acyl carrier protein + 1,2-ditetradecanoyl-sn-glycerol 3-phosphate  (cytosol)

12. CDP-diacylglycerol synthetase (n-C14:0), EC 2.7.7.41
   CTP + H+ + 1,2-ditetradecanoyl-sn-glycerol 3-phosphate → CDP-1,2-ditetradecanoylglycerol + Diphosphate  (cytosol)
   Genes: WP_041426102.1

13. Phosphatidylglycerol synthase (n-C14:0)
   CDP-1,2-ditetradecanoylglycerol + Glycerol 3-phosphate → CMP + H+ + Phosphatidylglycerophosphate (ditetradecanoyl, n-C14:0)  (cytosol)
   Genes: WP_012057370.1

14. Phosphatidylglycerol phosphate phosphatase (n-C14:0)
   H2O + Phosphatidylglycerophosphate (ditetradecanoyl, n-C14:0) → Phosphatidylglycerol (ditetradecanoyl, n-C14:0) + Phosphate  (cytosol)

15. Acyl-(acyl carrier protein):phosphate acyltransferase (C14:1)
   H+ + Phosphate + Cis-tetradec-7-enoyl-[acyl-carrier protein] (n-C14:1) → Acyl carrier protein + Tetradecanoyl-phosphate (n-C14:1)  (cytosol)
   Genes: WP_012056700.1

16. Acylphosphatase (C14:1)
   H2O + Tetradecanoyl-phosphate (n-C14:1) → 2 H+ + Phosphate + Tetradecenoate (n-C14:1)  (cytosol)

17. 2-acyl-glycerophospho-ethanolamine acyltransferase (n-C14:1)
   2-Acyl-sn-glycero-3-phosphoethanolamine (n-C14:1) + ATP + Tetradecenoate (n-C14:1) → AMP + Phosphatidylethanolamine (ditetradec-7-enoyl, n-C14:1) + Diphosphate  (cytosol)

18. Acyl-(acyl carrier protein):phosphate acyltransferase (C16:0)
   H+ + Palmitoyl-ACP (n-C16:0ACP) + Phosphate → Acyl carrier protein + Hexadecanoyl-phosphate (n-C16:0)  (cytosol)
   Genes: WP_012056700.1

19. Acyl-phosphate:glycerol-3-phosphate acyltransferase (C16:0)
   Glycerol 3-phosphate + Hexadecanoyl-phosphate (n-C16:0) → 1-hexadecanoyl-sn-glycerol 3-phosphate + H+ + Phosphate  (cytosol)
   Genes: WP_012057035.1

20. 1-hexadecanoyl-sn-glycerol 3-phosphate O-acyltransferase (n-C16:0), EC 2.3.1.51
   1-hexadecanoyl-sn-glycerol 3-phosphate + Palmitoyl-ACP (n-C16:0ACP) → Acyl carrier protein + 1,2-dihexadecanoyl-sn-glycerol 3-phosphate  (cytosol)
   Genes: WP_012056367.1

21. CDP-diacylglycerol synthetase (n-C16:0), EC 2.7.7.41
   CTP + H+ + 1,2-dihexadecanoyl-sn-glycerol 3-phosphate → CDP-1,2-dihexadecanoylglycerol + Diphosphate  (cytosol)
   Genes: WP_012057488.1 or WP_041426102.1

22. Phosphatidylglycerol synthase (n-C16:0), EC 2.7.8.5
   CDP-1,2-dihexadecanoylglycerol + Glycerol 3-phosphate → CMP + H+ + Phosphatidylglycerophosphate (dihexadecanoyl, n-C16:0)  (cytosol)
   Genes: WP_012057370.1

23. Phosphatidylglycerol phosphate phosphatase (n-C16:0), EC 3.1.3.27
   H2O + Phosphatidylglycerophosphate (dihexadecanoyl, n-C16:0) → Phosphatidylglycerol (dihexadecanoyl, n-C16:0) + Phosphate  (cytosol)

24. Acyl-(acyl carrier protein):phosphate acyltransferase (C16:1)
   H+ + Cis-hexadec-9-enoyl-[acyl-carrier protein] (n-C16:1) + Phosphate → Acyl carrier protein + Hexadecanoyl-phosphate (n-C16:1)  (cytosol)
   Genes: WP_012056700.1

25. Acyl-phosphate:glycerol-3-phosphate acyltransferase (C16:1)
   Glycerol 3-phosphate + Hexadecanoyl-phosphate (n-C16:1) → 1-hexadec-9-enoyl-sn-glycerol 3-phosphate + H+ + Phosphate  (cytosol)
   Genes: WP_012057035.1

26. 1-hexadec-7-enoyl-sn-glycerol 3-phosphate O-acyltransferase (n-C16:1), EC 2.3.1.51
   1-hexadec-9-enoyl-sn-glycerol 3-phosphate + Cis-hexadec-9-enoyl-[acyl-carrier protein] (n-C16:1) → Acyl carrier protein + 1,2-dihexadec-9-enoyl-sn-glycerol 3-phosphate  (cytosol)

27. CDP-diacylglycerol synthetase (n-C16:1), EC 2.7.7.41
   CTP + H+ + 1,2-dihexadec-9-enoyl-sn-glycerol 3-phosphate → CDP-1,2-dihexadec-9-enoylglycerol + Diphosphate  (cytosol)
   Genes: WP_041426102.1

28. Phosphatidylglycerol synthase (n-C16:1), EC 2.7.8.5
   CDP-1,2-dihexadec-9-enoylglycerol + Glycerol 3-phosphate → CMP + H+ + Phosphatidylglycerophosphate (dihexadec-9-enoyl, n-C16:1)  (cytosol)
   Genes: WP_012057370.1

29. Phosphatidylglycerol phosphate phosphatase (n-C16:1), EC 3.1.3.27
   H2O + Phosphatidylglycerophosphate (dihexadec-9-enoyl, n-C16:1) → Phosphatidylglycerol (dihexadec-9-enoyl, n-C16:1) + Phosphate  (cytosol)

30. Acylphosphatase (C16:1)
   H2O + Hexadecanoyl-phosphate (n-C16:1) → 2 H+ + Hexadecenoate (n-C16:1) + Phosphate  (cytosol)

31. Acyl-(acyl carrier protein):phosphate acyltransferase (C18:0)
   H+ + Octadecanoyl-ACP (n-C18:0ACP) + Phosphate → Acyl carrier protein + Octadecanoyl-phosphate (n-C18:0)  (cytosol)
   Genes: WP_012056700.1

32. Acyl-phosphate:glycerol-3-phosphate acyltransferase (C18:0)
   Glycerol 3-phosphate + Octadecanoyl-phosphate (n-C18:0) → 1-octadecanoyl-sn-glycerol 3-phosphate + H+ + Phosphate  (cytosol)
   Genes: WP_012057035.1

33. 1-octadecanoyl-sn-glycerol 3-phosphate O-acyltransferase (n-C18:0), EC 2.3.1.51
   1-octadecanoyl-sn-glycerol 3-phosphate + Octadecanoyl-ACP (n-C18:0ACP) → Acyl carrier protein + 1,2-dioctadecanoyl-sn-glycerol 3-phosphate  (cytosol)

34. CDP-diacylglycerol synthetase (n-C18:0), EC 2.7.7.41
   CTP + H+ + 1,2-dioctadecanoyl-sn-glycerol 3-phosphate → CDP-1,2-dioctadecanoylglycerol + Diphosphate  (cytosol)
   Genes: WP_041426102.1

35. Phosphatidylglycerol synthase (n-C18:0), EC 2.7.8.5
   CDP-1,2-dioctadecanoylglycerol + Glycerol 3-phosphate → CMP + H+ + Phosphatidylglycerophosphate (dioctadecanoyl, n-C18:0)  (cytosol)
   Genes: WP_012057370.1

36. Phosphatidylglycerol phosphate phosphatase (n-C18:0), EC 3.1.3.27
   H2O + Phosphatidylglycerophosphate (dioctadecanoyl, n-C18:0) → Phosphatidylglycerol (dioctadecanoyl, n-C18:0) + Phosphate  (cytosol)

37. Phosphatidylserine syntase (n-C18:0), EC 2.7.8.8
   CDP-1,2-dioctadecanoylglycerol + L-Serine → CMP + H+ + Phosphatidylserine (dioctadecanoyl, n-C18:0)  (cytosol)

38. Phosphatidylserine decarboxylase (n-C18:0), EC 4.1.1.65
   H+ + Phosphatidylserine (dioctadecanoyl, n-C18:0) → CO2 + Phosphatidylethanolamine (dioctadecanoyl, n-C18:0)  (cytosol)

39. Acyl-(acyl carrier protein):phosphate acyltransferase (C18:1)
   H+ + Cis-octadec-11-enoyl-[acyl-carrier protein] (n-C18:1) + Phosphate → Acyl carrier protein + Octadecanoyl-phosphate (n-C18:1)  (cytosol)
   Genes: WP_012056700.1

40. Acyl-phosphate:glycerol-3-phosphate acyltransferase (C18:1)
   Glycerol 3-phosphate + Octadecanoyl-phosphate (n-C18:1) → 1-octadec-11-enoyl-sn-glycerol 3-phosphate + H+ + Phosphate  (cytosol)
   Genes: WP_012057035.1

41. 1-octadec-7-enoyl-sn-glycerol 3-phosphate O-acyltransferase (n-C18:1), EC 2.3.1.51
   1-octadec-11-enoyl-sn-glycerol 3-phosphate + Cis-octadec-11-enoyl-[acyl-carrier protein] (n-C18:1) → Acyl carrier protein + 1,2-dioctadec-11-enoyl-sn-glycerol 3-phosphate  (cytosol)

42. Diacylglycerol kinase (n-C16:0), EC 2.7.1.107
   1,2-Diacyl-sn-glycerol (dihexadecanoyl, n-C16:0) + ATP → ADP + H+ + 1,2-dihexadecanoyl-sn-glycerol 3-phosphate  (cytosol)
   Genes: WP_041426120.1

43. Diacylglycerol kinase (n-C16:1)
   1,2-Diacyl-sn-glycerol (dihexadec-9-enoyl, n-C16:1) + ATP → ADP + H+ + 1,2-dihexadec-9-enoyl-sn-glycerol 3-phosphate  (cytosol)
   Genes: WP_041426120.1

44. Lysophospholipase L2 (2-acylglycerophosphotidate, n-C16:0), EC 3.1.1.5
   2-hexadecanoyl-sn-glycerol 3-phosphate + H2O → Glycerol 3-phosphate + 2 H+ + Hexadecanoate (n-C16:0)  (cytosol)

45. Glycerol-3-phosphate acyltransferase (C12:0), EC 2.3.1.15
   Dodecanoyl-ACP (n-C12:0ACP) + Glycerol 3-phosphate → 1-dodecanoyl-sn-glycerol 3-phosphate + Acyl carrier protein  (cytosol)
   Genes: WP_012056700.1

46. Glycerol-3-phosphate acyltransferase (C14:0), EC 2.3.1.15
   Glycerol 3-phosphate + Myristoyl-ACP (n-C14:0ACP) → 1-tetradecanoyl-sn-glycerol 3-phosphate + Acyl carrier protein  (cytosol)
   Genes: WP_012056700.1

47. Glycerol-3-phosphate acyltransferase (C16:0), EC 2.3.1.15
   Glycerol 3-phosphate + Palmitoyl-ACP (n-C16:0ACP) → 1-hexadecanoyl-sn-glycerol 3-phosphate + Acyl carrier protein  (cytosol)
   Genes: WP_012056700.1

48. Glycerol-3-phosphate acyltransferase (C18:0), EC 2.3.1.15
   Glycerol 3-phosphate + Octadecanoyl-ACP (n-C18:0ACP) → 1-octadecanoyl-sn-glycerol 3-phosphate + Acyl carrier protein  (cytosol)
   Genes: WP_012056700.1

49. Glycerol-3-phosphate acyltransferase (C18:1), EC 2.3.1.15
   Glycerol 3-phosphate + Cis-octadec-11-enoyl-[acyl-carrier protein] (n-C18:1) → 1-octadec-11-enoyl-sn-glycerol 3-phosphate + Acyl carrier protein  (cytosol)
   Genes: WP_012056700.1

50. Glycerol-3-phosphate dehydrogenase (NAD), EC 1.1.1.94
   Glycerol 3-phosphate + NAD+ ⇌ Dihydroxyacetone phosphate + H+ + NADH  (cytosol)
   Genes: WP_012056845.1 or WP_012057983.1

51. 2-acyl-glycerophospho-ethanolamine acyltransferase (n-C16:0), EC 2.3.1.40
   2-Acyl-sn-glycero-3-phosphoethanolamine (n-C16:0) + ATP + Hexadecanoate (n-C16:0) → AMP + Phosphatidylethanolamine (dihexadecanoyl, n-C16:0) + Diphosphate  (cytosol)

52. Lysophospholipase L2 (2-acylglycerophosphotidate, n-C18:1)
   2-octadec-11-enoyl-sn-glycerol 3-phosphate + H2O → Glycerol 3-phosphate + 2 H+ + Octadecenoate (n-C18:1)  (cytosol)

53. 2-acyl-glycerophospho-ethanolamine acyltransferase (n-C18:1)
   2-Acyl-sn-glycero-3-phosphoethanolamine (n-C18:1) + ATP + Octadecenoate (n-C18:1) → AMP + Phosphatidylethanolamine (dioctadec-11-enoyl, n-C18:1) + Diphosphate  (cytosol)

54. Lysophospholipase L2 (2-acylglycerophosphoethanolamine, n-C18:0), EC 3.1.1.5
   2-Acyl-sn-glycero-3-phosphoethanolamine (n-C18:0) + H2O → Sn-Glycero-3-phosphoethanolamine + H+ + Octadecanoate (n-C18:0)  (cytosol)

55. Glycerophosphodiester phosphodiesterase (Glycerophosphoethanolamine), EC 3.1.4.46
   Sn-Glycero-3-phosphoethanolamine + H2O → Ethanolamine + Glycerol 3-phosphate + H+  (cytosol)
   Genes: WP_012057553.1

56. Phosphatidylglycerol phosphate phosphatase (periplasm, n-C16:0), EC 3.1.3.27
   H2O + Phosphatidylglycerophosphate (dihexadecanoyl, n-C16:0) → Phosphatidylglycerol (dihexadecanoyl, n-C16:0) + Phosphate  (periplasm)

57. Cardiolipin synthase (periplasmic, n-C16:0)
   2 Phosphatidylglycerol (dihexadecanoyl, n-C16:0) ⇌ Cardiolipin (tetrahexadecanoyl, n-C16:0) + Glycerol  (periplasm)

58. Cardiolipin hydrolase (periplasm, n-C16:0)
   Cardiolipin (tetrahexadecanoyl, n-C16:0) + H2O → H+ + 1,2-dihexadecanoyl-sn-glycerol 3-phosphate + Phosphatidylglycerol (dihexadecanoyl, n-C16:0)  (periplasm)

59. Phosphatidate phosphatase (periplasmic, n-C16:0), EC 3.1.3.4
   H2O + 1,2-dihexadecanoyl-sn-glycerol 3-phosphate → 1,2-Diacyl-sn-glycerol (dihexadecanoyl, n-C16:0) + Phosphate  (periplasm)

60. Phospholipase A1 (phosphatidate, n-C16:0) (periplasm), EC 3.1.1.32
   H2O + 1,2-dihexadecanoyl-sn-glycerol 3-phosphate → 2-hexadecanoyl-sn-glycerol 3-phosphate + Hexadecanoate (n-C16:0)  (periplasm)

61. Phospholipase A2 (phosphatidylglycerol, n-C16:0) (periplasm)
   H2O + Phosphatidylglycerol (dihexadecanoyl, n-C16:0) → 1-Acyl-sn-glycero-3-phosphoglycerol (n-C16:0) + H+ + Hexadecanoate (n-C16:0)  (periplasm)

62. Lysophospholipase L1 (2-acylglycerophosphoglycerol, n-C16:0) (periplasm)
   1-Acyl-sn-glycero-3-phosphoglycerol (n-C16:0) + H2O → Glycerophosphoglycerol + H+ + Hexadecanoate (n-C16:0)  (periplasm)

63. Cardiolipin synthase (periplasmic, n-C16:1)
   2 Phosphatidylglycerol (dihexadec-9-enoyl, n-C16:1) ⇌ Cardiolipin (tetrahexadec-9-enoyl, n-C16:1) + Glycerol  (periplasm)

64. Cardiolipin hydrolase (periplasm, n-C16:1)
   Cardiolipin (tetrahexadec-9-enoyl, n-C16:1) + H2O → H+ + 1,2-dihexadec-9-enoyl-sn-glycerol 3-phosphate + Phosphatidylglycerol (dihexadec-9-enoyl, n-C16:1)  (periplasm)

65. Phosphatidate phosphatase (periplasmic, n-C16:1)
   H2O + 1,2-dihexadec-9-enoyl-sn-glycerol 3-phosphate → 1,2-Diacyl-sn-glycerol (dihexadec-9-enoyl, n-C16:1) + Phosphate  (periplasm)

66. Phospholipase A2 (phosphatidylglycerol, n-C16:1) (periplasm)
   H2O + Phosphatidylglycerol (dihexadec-9-enoyl, n-C16:1) → 1-Acyl-sn-glycero-3-phosphoglycerol (n-C16:1) + H+ + Hexadecenoate (n-C16:1)  (periplasm)

67. Lysophospholipase L1 (2-acylglycerophosphoglycerol, n-C16:1) (periplasm)
   1-Acyl-sn-glycero-3-phosphoglycerol (n-C16:1) + H2O → Glycerophosphoglycerol + H+ + Hexadecenoate (n-C16:1)  (periplasm)

68. Phospholipase A1 (phosphatidate, n-C18:1) (periplasm)
   H2O + 1,2-dioctadec-11-enoyl-sn-glycerol 3-phosphate → 2-octadec-11-enoyl-sn-glycerol 3-phosphate + Octadecenoate (n-C18:1)  (periplasm)

69. Phospholipase A1 (phosphatidylethanolamine, n-C12:0) (periplasm)
   H2O + Phosphatidylethanolamine (didodecanoyl, n-C12:0) → 2-Acyl-sn-glycero-3-phosphoethanolamine (n-C12:0) + Dodecanoate (n-C12:0) + H+  (periplasm)

70. Phospholipase A1 (phosphatidylethanolamine, n-C14:0) (periplasm)
   H2O + Phosphatidylethanolamine (ditetradecanoyl, n-C14:0) → 2-Acyl-sn-glycero-3-phosphoethanolamine (n-C14:0) + H+ + Tetradecanoate (n-C14:0)  (periplasm)

71. Phospholipase A1 (phosphatidylethanolamine, n-C14:1) (periplasm)
   H2O + Phosphatidylethanolamine (ditetradec-7-enoyl, n-C14:1) → 2-Acyl-sn-glycero-3-phosphoethanolamine (n-C14:1) + H+ + Tetradecenoate (n-C14:1)  (periplasm)

72. Phospholipase A1 (phosphatidylethanolamine, n-C16:0) (periplasm), EC 3.1.1.32
   H2O + Phosphatidylethanolamine (dihexadecanoyl, n-C16:0) → 2-Acyl-sn-glycero-3-phosphoethanolamine (n-C16:0) + H+ + Hexadecanoate (n-C16:0)  (periplasm)

73. Phospholipase A1 (phosphatidylethanolamine, n-C18:0) (periplasm), EC 3.1.1.32
   H2O + Phosphatidylethanolamine (dioctadecanoyl, n-C18:0) → 2-Acyl-sn-glycero-3-phosphoethanolamine (n-C18:0) + H+ + Octadecanoate (n-C18:0)  (periplasm)

74. Phospholipase A1 (phosphatidylethanolamine, n-C18:1) (periplasm)
   H2O + Phosphatidylethanolamine (dioctadec-11-enoyl, n-C18:1) → 2-Acyl-sn-glycero-3-phosphoethanolamine (n-C18:1) + H+ + Octadecenoate (n-C18:1)  (periplasm)

75. Phospholipase A2 (phosphatidylglycerol, n-C12:0) (periplasm)
   H2O + Phosphatidylglycerol (didodecanoyl, n-C12:0) → 1-Acyl-sn-glycero-3-phosphoglycerol (n-C12:0) + Dodecanoate (n-C12:0) + H+  (periplasm)

76. Lysophospholipase L1 (2-acylglycerophosphoglycerol, n-C12:0) (periplasm)
   1-Acyl-sn-glycero-3-phosphoglycerol (n-C12:0) + H2O → Dodecanoate (n-C12:0) + Glycerophosphoglycerol + H+  (periplasm)

77. Phospholipase A2 (phosphatidylglycerol, n-C14:0) (periplasm)
   H2O + Phosphatidylglycerol (ditetradecanoyl, n-C14:0) → 1-Acyl-sn-glycero-3-phosphoglycerol (n-C14:0) + H+ + Tetradecanoate (n-C14:0)  (periplasm)

78. Lysophospholipase L1 (2-acylglycerophosphoglycerol, n-C14:0) (periplasm)
   1-Acyl-sn-glycero-3-phosphoglycerol (n-C14:0) + H2O → Glycerophosphoglycerol + H+ + Tetradecanoate (n-C14:0)  (periplasm)

79. Phospholipase A2 (phosphatidylglycerol, n-C18:0) (periplasm)
   H2O + Phosphatidylglycerol (dioctadecanoyl, n-C18:0) → 1-Acyl-sn-glycero-3-phosphoglycerol (n-C18:0) + H+ + Octadecanoate (n-C18:0)  (periplasm)

80. Lysophospholipase L1 (2-acylglycerophosphoglycerol, n-C18:0) (periplasm)
   1-Acyl-sn-glycero-3-phosphoglycerol (n-C18:0) + H2O → Glycerophosphoglycerol + H+ + Octadecanoate (n-C18:0)  (periplasm)